Bacterial chemotaxis - Agarivorans sediminis
KEGG pathway agz02030
Organism: Agarivorans sediminis (Prokaryotes > Bacteria > other Gammaproteobacteria > Agarivorans)
The steps and any description are KEGG's general ones. This genome's genes are matched to them by orthology.
Class: Cellular Processes > Cell motility

## Interactions and regulation (reference wiring, genes placed by orthology)
* M0C34_07120 [cheA] activates cheY/M0C34_09400 [cheY], M0C34_07125 [cheB] and M0C34_05330 [cheV]/M0C34_07740 [cheV]/M0C34_20295 [cheV] by phosphorylation.
* M0C34_07125 [cheB] activates and inhibits M0C34_00410 [mcp] group (M0C34_00410 [mcp], M0C34_00675 [mcp], M0C34_01880 [mcp], M0C34_01910 [mcp], M0C34_04540 [mcp], M0C34_04560 [mcp], M0C34_05860 [mcp], M0C34_05865 [mcp], M0C34_06720 [mcp], M0C34_09040 [mcp], M0C34_10880 [mcp], M0C34_11425 [mcp], M0C34_11985 [mcp], M0C34_12170 [mcp], M0C34_12840 [mcp], M0C34_14600 [mcp], M0C34_14720 [mcp], M0C34_15285 [mcp], M0C34_15830 [mcp], M0C34_15910 [mcp], M0C34_17875 [mcp], M0C34_18005 [mcp], M0C34_19170 [mcp], M0C34_19235 [mcp], M0C34_19705 [mcp], M0C34_19735 [mcp], M0C34_20695 [mcp]) and M0C34_11385 [aer] by demethylation.
* M0C34_11385 [aer] activates the complex of M0C34_07145 [cheW]/M0C34_07150 [cheW] + M0C34_07120 [cheA].
* M0C34_00410 [mcp] group activates the complex of M0C34_07145 [cheW]/M0C34_07150 [cheW] + M0C34_07120 [cheA].
* cheY/M0C34_09400 [cheY] acts indirectly on the complex of fliN + fliM + fliG.
* The complex of fliN + fliM + fliG acts indirectly on the complex of pomA/M0C34_07130 [motA] + M0C34_07135 [motB]/M0C34_15085 [motB].
* M0C34_07745 [cheR] activates and inhibits M0C34_00410 [mcp] group and M0C34_11385 [aer] by methylation.
* M0C34_07115 [cheZ] inhibits cheY/M0C34_09400 [cheY] by dephosphorylation.
* M0C34_03795 [cheX] inhibits cheY/M0C34_09400 [cheY] by dephosphorylation.
* fliN inhibits cheY/M0C34_09400 [cheY] by dephosphorylation.
* Maltose activates malE.
* D-Ribose activates M0C34_03345 [rbsB]/M0C34_04910 [rbsB].
* Dipeptide activates M0C34_15135 [dppA].

## Genes
* M0C34_00410: methyl-accepting chemotaxis protein [K03406]
* M0C34_00675: methyl-accepting chemotaxis protein [K03406]
* M0C34_01880: methyl-accepting chemotaxis protein [K03406]
* M0C34_01910: methyl-accepting chemotaxis protein [K03406]
* M0C34_04540: methyl-accepting chemotaxis protein [K03406]
* M0C34_04560: methyl-accepting chemotaxis protein [K03406]
* M0C34_05860: methyl-accepting chemotaxis protein [K03406]
* M0C34_05865: methyl-accepting chemotaxis protein [K03406]
* M0C34_06720: methyl-accepting chemotaxis protein [K03406]
* M0C34_09040: methyl-accepting chemotaxis protein [K03406]
* M0C34_10880: methyl-accepting chemotaxis protein [K03406]
* M0C34_11425: methyl-accepting chemotaxis protein [K03406]
* M0C34_11985: methyl-accepting chemotaxis protein [K03406]
* M0C34_12170: methyl-accepting chemotaxis protein [K03406]
* M0C34_12840: methyl-accepting chemotaxis protein [K03406]
* M0C34_14600: methyl-accepting chemotaxis protein [K03406]
* M0C34_14720: methyl-accepting chemotaxis protein [K03406]
* M0C34_15285: methyl-accepting chemotaxis protein [K03406]
* M0C34_15830: methyl-accepting chemotaxis protein [K03406]
* M0C34_15910: methyl-accepting chemotaxis protein [K03406]
* M0C34_17875: methyl-accepting chemotaxis protein [K03406]
* M0C34_18005: methyl-accepting chemotaxis protein [K03406]
* M0C34_19170: methyl-accepting chemotaxis protein [K03406]
* M0C34_19235: methyl-accepting chemotaxis protein [K03406]
* M0C34_19705: methyl-accepting chemotaxis protein [K03406]
* M0C34_19735: methyl-accepting chemotaxis protein [K03406]
* M0C34_20695: methyl-accepting chemotaxis protein [K03406]
* M0C34_11385: methyl-accepting chemotaxis protein [K03776]
* malE (M0C34_05505): maltose/maltodextrin ABC transporter substrate-binding protein MalE [K10108]
* malE (M0C34_08315): maltose/maltodextrin ABC transporter substrate-binding protein MalE [K10108]
* M0C34_03345: substrate-binding domain-containing protein [K10439]
* M0C34_04910: substrate-binding domain-containing protein [K10439]
* M0C34_15135: ABC transporter substrate-binding protein [K12368]
* M0C34_07120: chemotaxis protein CheA [K03407; EC 2.7.13.3]
* M0C34_07145: chemotaxis protein CheW [K03408]
* M0C34_07150: chemotaxis protein CheW [K03408]
* cheY (M0C34_07110): chemotaxis response regulator CheY [K03413]
* M0C34_09400: response regulator [K03413]
* M0C34_07115: protein phosphatase CheZ [K03414]
* M0C34_03795: chemotaxis protein CheX [K03409]
* M0C34_07125: chemotaxis response regulator protein-glutamate methylesterase [K03412; EC 3.1.1.61, 3.5.1.44]
* M0C34_05330: chemotaxis protein CheV [K03415]
* M0C34_07740: chemotaxis protein CheV [K03415]
* M0C34_20295: chemotaxis protein [K03415]
* M0C34_07745: protein-glutamate O-methyltransferase CheR [K00575; EC 2.1.1.80]
* fliG (M0C34_07025): flagellar motor switch protein FliG [K02410]
* fliM (M0C34_07055): flagellar motor switch protein FliM [K02416]
* fliN (M0C34_07060): flagellar motor switch protein FliN [K02417]
* M0C34_07130: flagellar motor protein [K02556]
* pomA (M0C34_15090): flagellar motor protein PomA [K02556]
* M0C34_07135: OmpA family protein [K02557]
* M0C34_15085: flagellar motor protein MotB [K02557]
